# Nucleotide excision repair - Legionella cardiaca
KEGG pathway lcad03420
Organism: Legionella cardiaca (Prokaryotes > Bacteria > other Gammaproteobacteria > Legionella)
The steps and any description are KEGG's general ones. This genome's genes are matched to them by orthology.
Only part of this genome's gene assignments is listed here.
Class: Genetic Information Processing > Replication and repair

Genes:
  ligA (PXX05_07695): NAD-dependent DNA ligase LigA [K01972; EC 6.5.1.2]
  polA (PXX05_12745): DNA polymerase I [K02335; EC 2.7.7.7]
  uvrD (PXX05_10120): DNA helicase II [K03657; EC 5.6.2.4]
  uvrA (PXX05_11675): excinuclease ABC subunit A [K03701]
  uvrB (PXX05_13405): excinuclease ABC subunit B [K03702]
  uvrC (PXX05_09720): excinuclease ABC subunit C [K03703]
  mfd (PXX05_03595): transcription-repair coupling factor [K03723; EC 5.6.2.4]
